Organism: Salinispora tropica CNB-440. Proteins placed by automatic annotation (unreviewed entries).

Sub-pathway: menaquinol from 1,4-dihydroxy-2-naphthoate
Step 2 of 2: demethylmenaquinone methyltransferase (EC 2.1.1.163). Genes: menG (Strop_4067, A4XC40)
  a 2-demethylmenaquinol + S-adenosyl-L-methionine = a menaquinol + S-adenosyl-L-homocysteine + H(+) [RHEA:42640]

Not placed at a step:
Member: futalosine hydrolase (EC 3.2.2.26). Genes: mqnB (Strop_0412, A4X1Z7)
  futalosine + H2O = dehypoxanthine futalosine + hypoxanthine [RHEA:25904]
Member: aminodeoxyfutalosine synthase (EC 2.5.1.120). Genes: mqnE (Strop_4085, A4XC58)
  3-[(1-carboxyvinyl)-oxy]benzoate + S-adenosyl-L-methionine + H2O = 6-amino-6-deoxyfutalosine + hydrogencarbonate + L-methionine + H(+) [RHEA:33075]
Member: cyclic dehypoxanthinyl futalosine synthase (EC 1.21.98.1). Genes: mqnC (Strop_4068, A4XC41)
  dehypoxanthine futalosine + S-adenosyl-L-methionine = cyclic dehypoxanthinylfutalosinate + 5'-deoxyadenosine + L-methionine + H(+) [RHEA:33083]
Member: 5,8-dihydroxy-2-naphthoate synthase (EC 4.1.99.29). Genes: mqnD (Strop_3946, A4XBR9)
  cyclic dehypoxanthinylfutalosinate = 1,4-dihydroxy-6-naphthoate + dihydroxyacetone [RHEA:33087]
Member: chorismate dehydratase (EC 4.2.1.151). Genes: mqnA (Strop_4076, A4XC49)
  chorismate = 3-[(1-carboxyvinyl)-oxy]benzoate + H2O [RHEA:40051]

Pathway: menaquinone biosynthesis (quinol/quinone metabolism) in Salinispora tropica CNB-440.
